UDP-alpha-D-glucuronate biosynthesis in Halospina denitrificans

Class: Nucleotide-sugar biosynthesis. Proteins placed by automatic annotation (unreviewed entries).

Sub-pathway: UDP-alpha-D-glucuronate from UDP-alpha-D-glucose
Step 1 of 1: UDP-glucose 6-dehydrogenase (EC 1.1.1.22). Genes: DES49_0780 (A0A4R7JY31)
  UDP-alpha-D-glucose + 2 NAD(+) + H2O = UDP-alpha-D-glucuronate + 2 NADH + 3 H(+) [RHEA:23596]
